(R)-mevalonate biosynthesis in Salarias fasciatus

Class: Metabolic intermediate biosynthesis. Proteins placed by automatic annotation (unreviewed entries).

Sub-pathway: (R)-mevalonate from acetyl-CoA
Step 2 of 3: hydroxymethylglutaryl-CoA synthase (EC 2.3.3.10). Genes: hmgcs1 (A0A672F6I7)
  acetoacetyl-CoA + acetyl-CoA + H2O = (3S)-3-hydroxy-3-methylglutaryl-CoA + CoA + H(+) [RHEA:10188]
Step 3 of 3: hydroxymethylglutaryl-CoA reductase (NADPH) (EC 1.1.1.34). Genes: hmgcr (A0A672GDV4), LOC115383157 (A0A672H6W4)
  (R)-mevalonate + 2 NADP(+) + CoA = (3S)-3-hydroxy-3-methylglutaryl-CoA + 2 NADPH + 2 H(+) [RHEA:15989]
